Nucleotides and nucleic acids in Arachidicoccus rhizosphaerae Vu 144
Subsystem of EMBL GEMs Arachidicoccus rhizosphaerae Vu 144, a genome-scale metabolic model of Arachidicoccus rhizosphaerae Vu 144. It holds 3 reactions and 5 genes.
The model file names no subsystems; reactions are grouped by the subsystem or pathway that their identifiers have in BiGG, VMH, KEGG or MetaCyc, so a group may be only a fragment of its pathway.

1. Deoxycytidine kinase (ADADir), EC 2.7.1.145, 2.7.1.213, 2.7.1.74
   ATP + Deoxycytidine => ADP + DCMP + H+  (cytosol)
   Genes: WP_091397284.1

2. Deoxyinosine kinase (DINSK)
   ATP + Deoxyinosine => ADP + DIMP  (cytosol)
   Genes: WP_091395688.1

3. Phosphoribosylformylglycinamidine synthase (PRFGS_1), EC 6.3.5.3
   ATP + N2-Formyl-N1-(5-phospho-D-ribosyl)glycinamide + L-Glutamine + H2O => ADP + 2-(Formamido)-N1-(5-phospho-D-ribosyl)acetamidine + L-Glutamate + 2 H+ + Phosphate  (cytosol)
   Genes: WP_091395164.1 and WP_091395793.1 and WP_091397965.1